Biotin biosynthesis in Pyrococcus furiosus DSM 3638

Class: Cofactor biosynthesis. Proteins placed by automatic annotation (unreviewed entries).

Member: 8-amino-7-oxononanoate synthase (EC 2.3.1.47). Genes: PF0265 (Q8U430)
  6-carboxyhexanoyl-[ACP] + L-alanine + H(+) = (8S)-8-amino-7-oxononanoate + holo-[ACP] + CO2 [RHEA:42288]
